Riboflavin biosynthesis in Methanococcus aeolicus Nankai-3

Class: Cofactor biosynthesis. Proteins placed by automatic annotation (unreviewed entries).

Sub-pathway: 2-hydroxy-3-oxobutyl phosphate from D-ribulose 5-phosphate
Step 1 of 1: 3,4-dihydroxy-2-butanone-4-phosphate synthase (EC 4.1.99.12). Genes: ribB (Maeo_0924, A6UVI3)
  D-ribulose 5-phosphate = (2S)-2-hydroxy-3-oxobutyl phosphate + formate + H(+) [RHEA:18457]

Sub-pathway: riboflavin from 2-hydroxy-3-oxobutyl phosphate and 5-amino-6-(D-ribitylamino)uracil
Step 2 of 2: riboflavin synthase (EC 2.5.1.9). Genes: Maeo_0923 (A6UVI2)
  2 6,7-dimethyl-8-(1-D-ribityl)lumazine + H(+) = 5-amino-6-(D-ribitylamino)uracil + riboflavin [RHEA:20772]

Not placed at a step:
Member: 2,5-diamino-6-(ribosylamino)-4(3H)-pyrimidinone 5'-phosphate reductase (EC 1.1.1.302). Genes: Maeo_0660 (A6UUS2)
  2,5-diamino-6-(1-D-ribitylamino)pyrimidin-4(3H)-one 5'-phosphate + NAD(+) = 2,5-diamino-6-(1-D-ribosylamino)pyrimidin-4(3H)-one 5'-phosphate + NADH + H(+) [RHEA:27274]
  2,5-diamino-6-(1-D-ribitylamino)pyrimidin-4(3H)-one 5'-phosphate + NADP(+) = 2,5-diamino-6-(1-D-ribosylamino)pyrimidin-4(3H)-one 5'-phosphate + NADPH + H(+) [RHEA:27278]
